Organism: Mycobacterium liflandii 128FXT. Proteins placed by automatic annotation (unreviewed entries).

Member: cytochrome-c oxidase (EC 7.1.1.9). Genes: ctaD (MULP_01804, L7V575), ctaD_3 (MULP_03529, L7V5V7)
  4 Fe(II)-[cytochrome c] + O2 + 8 H(+)(in) = 4 Fe(III)-[cytochrome c] + 2 H2O + 4 H(+)(out) [RHEA:11436]

Pathway: oxidative phosphorylation (energy metabolism) in Mycobacterium liflandii 128FXT.
